A KEGG organism pathway
Organism: Mycolicibacterium vaccae (Prokaryotes > Bacteria > Actinomycetota > Mycolicibacterium)
Genes are placed on KEGG's reference pathway by orthology. The organism may not use every step.

Reaction sequence 1:
1) Pyruvate + Thiamin diphosphate => 2-(alpha-Hydroxyethyl)thiamine diphosphate. Pyruvate + Thiamin diphosphate <=> 2-(alpha-Hydroxyethyl)thiamine diphosphate + CO2 (R00014, EC 1.2.4.1). Catalysed by pyruvate dehydrogenase E1 component: MYVA_0212, aceE (MYVA_3574).
2) 2-(alpha-Hydroxyethyl)thiamine diphosphate + Enzyme N6-(lipoyl)lysine <=> [Dihydrolipoyllysine-residue acetyltransferase] S-acetyldihydrolipoyllysine + Thiamin diphosphate (R03270, EC 1.2.4.1). Catalysed by pyruvate dehydrogenase E1 component: MYVA_0212, aceE.
3) [Dihydrolipoyllysine-residue acetyltransferase] S-acetyldihydrolipoyllysine <=> Acetyl-CoA + Enzyme N6-(dihydrolipoyl)lysine. Acetyl-CoA + Enzyme N6-(dihydrolipoyl)lysine <=> CoA + [Dihydrolipoyllysine-residue acetyltransferase] S-acetyldihydrolipoyllysine (R02569, EC 2.3.1.12). Catalysed by pyruvate dehydrogenase E2 component (dihydrolipoyllysine-residue acetyltransferase): sucB (MYVA_3526).
- Alternative to steps 1-3: Pyruvate => Acetyl-CoA. Pyruvate + CoA + NAD+ <=> Acetyl-CoA + CO2 + NADH + H+ (R00209, EC 1.2.1.104). Catalysed by pyruvate dehydrogenase E1 component: MYVA_0212, aceE; dihydrolipoyl dehydrogenase: MYVA_0630; pyruvate dehydrogenase E2 component (dihydrolipoyllysine-residue acetyltransferase): sucB. Alternatively: 2 Reduced ferredoxin + Acetyl-CoA + CO2 + 2 H+ <=> 2 Oxidized ferredoxin + Pyruvate + CoA (R01196, EC 1.2.7.11). Catalysed by 2-oxoglutarate/2-oxoacid ferredoxin oxidoreductase subunit alpha: MYVA_3794; 2-oxoglutarate/2-oxoacid ferredoxin oxidoreductase subunit beta: MYVA_3793.
4) Enzyme N6-(dihydrolipoyl)lysine <=> Enzyme N6-(lipoyl)lysine. Enzyme N6-(dihydrolipoyl)lysine + NAD+ <=> Enzyme N6-(lipoyl)lysine + NADH + H+ (R07618, EC 1.8.1.4). Catalysed by dihydrolipoyl dehydrogenase: MYVA_0630.

Reaction sequence 2:
1) Acetyl-CoA <=> Acetyl phosphate. Acetyl-CoA + Orthophosphate <=> CoA + Acetyl phosphate (R00230, EC 2.3.1.8). Catalysed by phosphate acetyltransferase: MYVA_0542.
2) Acetyl phosphate <=> Acetate. ATP + Acetate <=> ADP + Acetyl phosphate (R00315, EC 2.7.2.1). Catalysed by acetate kinase: MYVA_0543.

Reaction sequence 3:
1) Phosphoenolpyruvate + CO2 => Oxaloacetate. Orthophosphate + Oxaloacetate <=> H2O + Phosphoenolpyruvate + CO2 (R00345, EC 4.1.1.31). Catalysed by phosphoenolpyruvate carboxylase: MYVA_2612.
2) Oxaloacetate <=> (S)-Malate. (S)-Malate + NAD+ <=> Oxaloacetate + NADH + H+ (R00342, EC 1.1.1.37). Catalysed by malate dehydrogenase: mdh (MYVA_3008).

Further reactions:
- Pyruvate <=> Phosphoenolpyruvate. ATP + Pyruvate + H2O <=> AMP + Phosphoenolpyruvate + Orthophosphate (R00199, EC 2.7.9.2). Catalysed by pyruvate, water dikinase: ppsA2 (MYVA_1185).
- Phosphoenolpyruvate => Pyruvate. ATP + Pyruvate <=> ADP + Phosphoenolpyruvate (R00200, EC 2.7.1.40). Catalysed by pyruvate kinase: MYVA_2717.
- Pyruvate => Acetyl phosphate. Pyruvate + Orthophosphate + Oxygen <=> Acetyl phosphate + Hydrogen peroxide + CO2 (R00207, EC 1.2.3.3). Catalysed by pyruvate oxidase: poxL (MYVA_3170).
- Acetyl phosphate => Acetate. Acetyl phosphate + H2O <=> Acetate + Orthophosphate (R00317, EC 3.6.1.7). Catalysed by acylphosphatase: MYVA_2058.
- Acetate <=> Acetyl-CoA. ATP + Acetate + CoA <=> ADP + Acetyl-CoA + Orthophosphate (R00229, EC 6.2.1.13). Catalysed by acetate---CoA ligase (ADP-forming): MYVA_4989.
- Acetate <=> Acetyl adenylate. ATP + Acetate <=> Diphosphate + Acetyl adenylate (R00316, EC 6.2.1.1). Catalysed by acetyl-CoA synthetase: MYVA_1317, MYVA_5920, MYVA_5302.
- Acetyl adenylate <=> Acetyl-CoA. Acetyl adenylate + CoA <=> AMP + Acetyl-CoA (R00236, EC 6.2.1.1). Catalysed by acetyl-CoA synthetase: MYVA_1317, MYVA_5920, MYVA_5302.
- Acetyl-CoA => Acetoacetyl-CoA. 2 Acetyl-CoA <=> CoA + Acetoacetyl-CoA (R00238, EC 2.3.1.9). Catalysed by acetyl-CoA C-acetyltransferase: MYVA_0265, MYVA_3006, ltp1 (MYVA_3947), MYVA_1875, MYVA_5169, fadA6_1 (MYVA_5186), MYVA_4895, MYVA_4120, MYVA_5108, MYVA_4983, pcaF (MYVA_5341), MYVA_4505, MYVA_4758, MYVA_4697.
- Acetyl-CoA => (S)-Malate. (S)-Malate + CoA <=> Acetyl-CoA + H2O + Glyoxylate (R00472, EC 2.3.3.9). Catalysed by malate synthase: MYVA_2978.
- (S)-Malate <=> Pyruvate. (S)-Malate + NAD+ <=> Pyruvate + CO2 + NADH + H+ (R00214, EC 1.1.1.38). Catalysed by malate dehydrogenase (oxaloacetate-decarboxylating): MYVA_4258.
- Pyruvate => Oxaloacetate. ATP + Pyruvate + HCO3- <=> ADP + Orthophosphate + Oxaloacetate (R00344, EC 6.4.1.1). Catalysed by pyruvate carboxylase: MYVA_2049, pyc (MYVA_4204).
- Pyruvate => Acetate. Pyruvate + Ubiquinone + H2O <=> Acetate + Ubiquinol + CO2 (R03145, EC 1.2.5.1). Catalysed by pyruvate dehydrogenase (quinone): ilvB1_2 (MYVA_1926), poxB (MYVA_2886).
- Acetyl-CoA => Malonyl-CoA. ATP + Acetyl-CoA + HCO3- <=> ADP + Orthophosphate + Malonyl-CoA (R00742, EC 6.4.1.2). Catalysed by acetyl-CoA carboxylase biotin carboxyl carrier protein: MYVA_1522; acetyl-CoA/propionyl-CoA/long-chain acyl-CoA carboxylase, biotin carboxylase, biotin carboxyl carrier protein: MYVA_1421; acetyl-CoA/propionyl-CoA carboxylase carboxyl transferase subunit: MYVA_3580.
- Acetyl-CoA => alpha-Isopropylmalate. alpha-Isopropylmalate + CoA <=> Acetyl-CoA + 3-Methyl-2-oxobutanoic acid + H2O (R01213, EC 2.3.3.13). Catalysed by 2-isopropylmalate synthase: MYVA_5395.
- Phosphoenolpyruvate => Pyruvate. Nucleoside triphosphate + Pyruvate <=> NDP + Phosphoenolpyruvate (R02320, EC 2.7.1.40). Catalysed by pyruvate kinase: MYVA_2717.
- Oxaloacetate <=> Phosphoenolpyruvate. GTP + Oxaloacetate <=> GDP + Phosphoenolpyruvate + CO2 (R00431, EC 4.1.1.32). Catalysed by phosphoenolpyruvate carboxykinase (GTP): MYVA_0210.
- Oxaloacetate <=> Phosphoenolpyruvate. ITP + Oxaloacetate <=> IDP + Phosphoenolpyruvate + CO2 (R00726, EC 4.1.1.32). Catalysed by phosphoenolpyruvate carboxykinase (GTP): MYVA_0210.
- (S)-Malate <=> Fumarate. (S)-Malate <=> Fumarate + H2O (R01082, EC 4.2.1.2). Catalysed by fumarate hydratase, class II: fumC (MYVA_4477).
- (S)-Malate <=> Oxaloacetate. (S)-Malate + FAD <=> Oxaloacetate + FADH2 (R01257, EC 1.1.5.4). Catalysed by malate dehydrogenase (quinone): MYVA_2208.
- (S)-Lactate => Pyruvate. (S)-Lactate + 2 Ferricytochrome c <=> Pyruvate + 2 Ferrocytochrome c + 2 H+ (R00196, EC 1.1.2.3). Catalysed by L-lactate dehydrogenase (cytochrome): lldD (MYVA_0913).
- (S)-Lactate => Acetate. (S)-Lactate + Oxygen <=> Acetate + CO2 + H2O (R00319, EC 1.13.12.4). Catalysed by lactate 2-monooxygenase: MYVA_2110.
- (S)-Lactate <=> Pyruvate. (S)-Lactate + NAD+ <=> Pyruvate + NADH + H+ (R00703, EC 1.1.1.27). Catalysed by L-lactate dehydrogenase: MYVA_0415.
- Ethanol <=> Acetaldehyde. Ethanol + NADP+ <=> Acetaldehyde + NADPH + H+ (R00746, EC 1.1.1.2). Catalysed by alcohol dehydrogenase (NADP+): MYVA_1968.
- Acetaldehyde <=> Acetyl-CoA. Acetaldehyde + CoA + NAD+ <=> Acetyl-CoA + NADH + H+ (R00228, EC 1.2.1.10). Catalysed by acetaldehyde dehydrogenase: MYVA_5130.
- Acetaldehyde <=> Acetate. Acetaldehyde + NAD+ + H2O <=> Acetate + NADH + H+ (R00710, EC 1.2.1.3). Catalysed by aldehyde dehydrogenase (NAD+): MYVA_1905, MYVA_0102, MYVA_5039, MYVA_4771, MYVA_1655, MYVA_1795, MYVA_2144, aldA_2 (MYVA_2088), aldA1 (MYVA_3720), aldA2 (MYVA_3735), MYVA_3950, MYVA_0249, MYVA_0314.
- Acetaldehyde <=> Acetate. Acetaldehyde + NADP+ + H2O <=> Acetate + NADPH + H+ (R00711, EC 1.2.1.-). Catalysed by aldehyde dehydrogenase: MYVA_1217.
- Ethanol <=> Acetaldehyde. Ethanol + NAD+ <=> Acetaldehyde + NADH + H+ (R00754, EC 1.1.1.1). Catalysed by alcohol dehydrogenase: MYVA_0506; S-(hydroxymethyl)glutathione dehydrogenase / alcohol dehydrogenase: MYVA_5046; alcohol dehydrogenase, propanol-preferring: adhA (MYVA_3003), adhX (MYVA_1218), adh2 (MYVA_5929).
- (R)-S-Lactoylglutathione => (R)-Lactate. (R)-S-Lactoylglutathione + H2O <=> Glutathione + (R)-Lactate (R01736, EC 3.1.2.6). Catalysed by hydroxyacylglutathione hydrolase: MYVA_2493, MYVA_5803, MYVA_5477.
- (R)-S-Lactoylglutathione <=> Methylglyoxal. (R)-S-Lactoylglutathione <=> Glutathione + Methylglyoxal (R02530, EC 4.4.1.5). Catalysed by lactoylglutathione lyase: MYVA_5459.

The pathway described above: Pyruvate metabolism - Mycolicibacterium vaccae
KEGG pathway mvq00620
Class: Metabolism > Carbohydrate metabolism

Modules complete in this genome:
- Phosphate acetyltransferase-acetate kinase pathway, acetyl-CoA => acetate (M00579)
- CAM (Crassulacean acid metabolism), dark (M00168)
- Pyruvate oxidation, pyruvate => acetyl-CoA (M00307)
